Organism: Desulfomarina profundi KT2, genome GCF_019703855.1 (Thermodesulfobacteriota); 33 of 33 orthologous groups of one pathway present.

- RplA, Ribosomal protein L1 (COG0081): LO777_RS02285 (WP_228855955.1, 234 aa)
- RplB, Ribosomal protein L2 (COG0090): LO777_RS02350 (WP_228855967.1, 273 aa)
- RplC, Ribosomal protein L3 (COG0087): LO777_RS02335 (WP_228855964.1, 209 aa)
- RplD, Ribosomal protein L4 (COG0088): LO777_RS02340 (WP_228855965.1, 207 aa)
- RplE, Ribosomal protein L5 (COG0094): LO777_RS02395 (WP_228855976.1, 179 aa)
- RplF, Ribosomal protein L6P/L9E (COG0097): LO777_RS02410 (WP_228855979.1, 179 aa)
- RplI, Ribosomal protein L9 (COG0359): LO777_RS07790 (WP_228856952.1, 151 aa)
- RplJ, Ribosomal protein L10 (COG0244): LO777_RS02290 (WP_228855956.1, 174 aa)
- RplK, Ribosomal protein L11 (COG0080): LO777_RS02280 (WP_228855954.1, 141 aa)
- RplL, Ribosomal protein L7/L12 (COG0222): LO777_RS02295 (WP_228855957.1, 126 aa)
- RplM, Ribosomal protein L13 (COG0102): LO777_RS09170 (WP_228857186.1, 142 aa)
- RplN, Ribosomal protein L14 (COG0093): LO777_RS02385 (WP_228855974.1, 122 aa)
- RplO, Ribosomal protein L15 (COG0200): LO777_RS02430 (WP_228855983.1, 153 aa)
- RplP, Ribosomal protein L16/L10AE (COG0197): LO777_RS02370 (WP_228855971.1, 138 aa)
- RplQ, Ribosomal protein L17 (COG0203): LO777_RS02475 (WP_228855990.1, 129 aa)
- RplR, Ribosomal protein L18 (COG0256): LO777_RS02415 (WP_228855980.1, 122 aa)
- RplS, Ribosomal protein L19 (COG0335): LO777_RS05305 (WP_228856503.1, 117 aa)
- RplT, Ribosomal protein L20 (COG0292): LO777_RS05755 (WP_228856583.1, 118 aa)
- RplU, Ribosomal protein L21 (COG0261): LO777_RS07760 (WP_228856946.1, 103 aa)
- RplV, Ribosomal protein L22 (COG0091): LO777_RS02360 (WP_228855969.1, 110 aa)
- RplW, Ribosomal protein L23 (COG0089): LO777_RS02345 (WP_228855966.1, 95 aa)
- RplX, Ribosomal protein L24 (COG0198): LO777_RS02390 (WP_228855975.1, 110 aa)
- RplY, Ribosomal protein L25 (general stress protein Ctc) (COG1825): LO777_RS04415 (WP_228856348.1, 209 aa)
- RpmA, Ribosomal protein L27 (COG0211): LO777_RS07755 (WP_228856945.1, 85 aa)
- RpmB, Ribosomal protein L28 (COG0227): LO777_RS08305 (WP_228857044.1, 64 aa)
- RpmC, Ribosomal protein L29 (COG0255): LO777_RS02375 (WP_228855972.1, 62 aa)
- RpmD, Ribosomal protein L30/L7E (COG1841): LO777_RS02425 (WP_228855982.1, 60 aa)
- RpmE, Ribosomal protein L31 (COG0254): LO777_RS04445 (WP_228856352.1, 75 aa)
- RpmF, Ribosomal protein L32 (COG0333): LO777_RS05510 (WP_228856539.1, 62 aa)
- RpmG, Ribosomal protein L33 (COG0267): LO777_RS02260 (WP_228855951.1, 49 aa)
- RpmH, Ribosomal protein L34 (COG0230): LO777_RS00500 (WP_228855642.1, 45 aa)
- RpmI, Ribosomal protein L35 (COG0291): LO777_RS05760 (WP_228856584.1, 65 aa)
- RpmJ, Ribosomal protein L36 (COG0257): LO777_RS02450 (WP_228855985.1, 37 aa)

Pathway or system: Ribosome 50S subunit.
